Peptidoglycan biosynthesis in Lacticaseibacillus rhamnosus GG

Class: Cell wall biogenesis. Proteins placed by automatic annotation (unreviewed entries).

Member: D-alanine--D-alanine ligase (EC 6.3.2.4). Genes: ddl (LRHM_0148, A0A7S7FMP7)
  2 D-alanine + ATP = D-alanyl-D-alanine + ADP + phosphate + H(+) [RHEA:11224]
Member: UDP-N-acetylmuramate dehydrogenase (EC 1.3.1.98). Genes: murB (LRHM_0923, A0A7S7FRP6)
  UDP-N-acetyl-alpha-D-muramate + NADP(+) = UDP-N-acetyl-3-O-(1-carboxyvinyl)-alpha-D-glucosamine + NADPH + H(+) [RHEA:12248]
Member: glutamate racemase (EC 5.1.1.3). Genes: murI (LRHM_0759, A0A7S7JIF6)
  L-glutamate = D-glutamate [RHEA:12813]
Member: UDP-N-acetylmuramoyl-L-alanine--D-glutamate ligase (EC 6.3.2.9). Genes: murD (LRHM_1229, A0A7S7FNW1)
  UDP-N-acetyl-alpha-D-muramoyl-L-alanine + D-glutamate + ATP = UDP-N-acetyl-alpha-D-muramoyl-L-alanyl-D-glutamate + ADP + phosphate + H(+) [RHEA:16429]
Member: UDP-N-acetylglucosamine 1-carboxyvinyltransferase (EC 2.5.1.7). Genes: murA (LRHM_2442, A0A7S7FQV6)
  phosphoenolpyruvate + UDP-N-acetyl-alpha-D-glucosamine = UDP-N-acetyl-3-O-(1-carboxyvinyl)-alpha-D-glucosamine + phosphate [RHEA:18681]
Member: phospho-N-acetylmuramoyl-pentapeptide-transferase (EC 2.7.8.13). Genes: mraY (LRHM_1228, A0A7S7JH22)
  UDP-N-acetyl-alpha-D-muramoyl-L-alanyl-gamma-D-glutamyl-L-lysyl-D-alanyl-D-alanine + di-trans,octa-cis-undecaprenyl phosphate = Mur2Ac(oyl-L-Ala-gamma-D-Glu-L-Lys-D-Ala-D-Ala)-di-trans,octa-cis-undecaprenyl diphosphate + UMP [RHEA:21920]
Member: undecaprenyldiphospho-muramoylpentapeptide beta-N-acetylglucosaminyltransferase (EC 2.4.1.227). Genes: murG (LRHM_1230, A0A7S7FNR6)
  Mur2Ac(oyl-L-Ala-gamma-D-Glu-L-Lys-D-Ala-D-Ala)-di-trans,octa-cis-undecaprenyl diphosphate + UDP-N-acetyl-alpha-D-glucosamine = beta-D-GlcNAc-(1->4)-Mur2Ac(oyl-L-Ala-gamma-D-Glu-L-Lys-D-Ala-D-Ala)-di-trans,octa-cis-undecaprenyl diphosphate + UDP + H(+) [RHEA:23192]
Member: UDP-N-acetylmuramate--L-alanine ligase (EC 6.3.2.8). Genes: murC (LRHM_1704, A0A809N9H2)
  UDP-N-acetyl-alpha-D-muramate + L-alanine + ATP = UDP-N-acetyl-alpha-D-muramoyl-L-alanine + ADP + phosphate + H(+) [RHEA:23372]
Member: UDP-N-acetylmuramoyl-tripeptide--D-alanyl-D-alanine ligase (EC 6.3.2.10). Genes: murF (LRHM_2436, A0A809NEK9)
  D-alanyl-D-alanine + UDP-N-acetyl-alpha-D-muramoyl-L-alanyl-gamma-D-glutamyl-meso-2,6-diaminopimelate + ATP = UDP-N-acetyl-alpha-D-muramoyl-L-alanyl-gamma-D-glutamyl-meso-2,6-diaminopimeloyl-D-alanyl-D-alanine + ADP + phosphate + H(+) [RHEA:28374]
  UDP-N-acetyl-alpha-D-muramoyl-L-alanyl-gamma-D-glutamyl-L-lysine + D-alanyl-D-alanine + ATP = UDP-N-acetyl-alpha-D-muramoyl-L-alanyl-gamma-D-glutamyl-L-lysyl-D-alanyl-D-alanine + ADP + phosphate + H(+) [RHEA:16085]
Member: lipid II isoglutaminyl synthase (glutamine-hydrolyzing) (EC 6.3.5.13); glutaminase (EC 3.5.1.2). Genes: gatD (LRHM_0236, A0A7S7JGA1)
  beta-D-GlcNAc-(1->4)-Mur2Ac(oyl-L-Ala-gamma-D-Glu-L-Lys-D-Ala-D-Ala)-di-trans,octa-cis-undecaprenyl diphosphate + L-glutamine + ATP + H2O = beta-D-GlcNAc-(1->4)-Mur2Ac(oyl-L-Ala-D-isoglutaminyl-L-Lys-D-Ala-D-Ala)-di-trans,octa-cis-undecaprenyl diphosphate + L-glutamate + ADP + phosphate + H(+) [RHEA:57928]
  L-glutamine + H2O = L-glutamate + NH4(+) [RHEA:15889]
Member: lipid II isoglutaminyl synthase (glutamine-hydrolyzing) (EC 6.3.5.13). Genes: murT (LRHM_1115, A0A7S7FNK0)
  beta-D-GlcNAc-(1->4)-Mur2Ac(oyl-L-Ala-gamma-D-Glu-L-Lys-D-Ala-D-Ala)-di-trans,octa-cis-undecaprenyl diphosphate + L-glutamine + ATP + H2O = beta-D-GlcNAc-(1->4)-Mur2Ac(oyl-L-Ala-D-isoglutaminyl-L-Lys-D-Ala-D-Ala)-di-trans,octa-cis-undecaprenyl diphosphate + L-glutamate + ADP + phosphate + H(+) [RHEA:57928]
  beta-D-GlcNAc-(1->4)-Mur2Ac(oyl-L-Ala-gamma-D-Glu-L-Lys-D-Ala-D-Ala)-di-trans,octa-cis-undecaprenyl diphosphate + ATP = beta-D-GlcNAc-(1->4)-Mur2Ac(oyl-L-Ala-gamma-D-O-P-Glu-L-Lys-D-Ala-D-Ala)-di-trans,octa-cis-undecaprenyl diphosphate + ADP [RHEA:59488]
  beta-D-GlcNAc-(1->4)-Mur2Ac(oyl-L-Ala-gamma-D-O-P-Glu-L-Lys-D-Ala-D-Ala)-di-trans,octa-cis-undecaprenyl diphosphate + NH4(+) = beta-D-GlcNAc-(1->4)-Mur2Ac(oyl-L-Ala-D-isoglutaminyl-L-Lys-D-Ala-D-Ala)-di-trans,octa-cis-undecaprenyl diphosphate + phosphate + H(+) [RHEA:57932]
Other members. Genes: murE (LRHM_0253, A0A7S7FN13), LRHM_2427 (A0A7S7FQU7), LRHM_0250 (A0A809MY64), LRHM_2422 (A0A809NA98)
